AMP biosynthesis via salvage pathway in Jhaorihella thermophila

Class: Purine metabolism. Proteins placed by automatic annotation (unreviewed entries).

Sub-pathway: AMP from ADP
Step 1 of 1: adenylate kinase (EC 2.7.4.3). Genes: adk (SAMN05421751_105207, A0A1H5VA38), adk (SAMN05421751_11362, A0A1H5XYY8)
  AMP + ATP = 2 ADP [RHEA:12973]

Sub-pathway: AMP from adenine
Step 1 of 1: adenine phosphoribosyltransferase (EC 2.4.2.7). Genes: apt (SAMN05421751_1033, A0A1H5TSQ4)
  AMP + diphosphate = 5-phospho-alpha-D-ribose 1-diphosphate + adenine [RHEA:16609]
